A KEGG organism pathway
Organism: Borrelia duttonii (Prokaryotes > Bacteria > Spirochaetota > Borrelia)
The steps and any description are KEGG's general ones. This genome's genes are matched to them by orthology.

[Genes]
BDU_424: 16S ribosomal RNA [K01977]
BDU_416: 23S ribosomal RNA [K01980]
BDU_415: 5S ribosomal RNA [K01985]
rpsA (BDU_131): 30S ribosomal protein S1 [K02945]
rpsB (BDU_126): 30S ribosomal protein S2 [K02967]
rpsC (BDU_487): 30S ribosomal protein S3 [K02982]
rpsD (BDU_617): 30S ribosomal protein S4 [K02986]
rpsE (BDU_498): 30S ribosomal protein S5 [K02988]
rpsF (BDU_118): 30S ribosomal protein S6 [K02990]
rpsG (BDU_380): 30S ribosomal protein S7 [K02992]
rpsH (BDU_495): 30S ribosomal protein S8 [K02994]
rpsI (BDU_337): 30S ribosomal protein S9 [K02996]
rpsJ (BDU_480): 30S ribosomal protein S10 [K02946]
rpsK (BDU_504): 30S ribosomal protein S11 [K02948]
rpsL (BDU_381): 30S ribosomal protein S12 [K02950]
rpsM (BDU_503): 30S ribosomal protein S13 [K02952]
rpsN (BDU_494): 30S ribosomal protein S14 [K02954]
rpsO (BDU_812): 30S ribosomal protein S15 [K02956]
rpsP (BDU_698): 30S ribosomal protein S16 [K02959]
rpsQ (BDU_490): 30S ribosomal protein S17 [K02961]
rpsR (BDU_116): 30S ribosomal protein S18 [K02963]
rpsS (BDU_485): 30S ribosomal protein S19 [K02965]
rpsT (BDU_233): 30S ribosomal protein S20 [K02968]
rpsU (BDU_259): 30S ribosomal protein S21 [K02970]
rplA (BDU_386): 50S ribosomal protein L1 [K02863]
rplB (BDU_484): 50S ribosomal protein L2 [K02886]
rplC (BDU_481): 50S ribosomal protein L3 [K02906]
rplD (BDU_482): 50S ribosomal protein L4 [K02926]
rplE (BDU_493): 50S ribosomal protein L5 [K02931]
rplF (BDU_496): 50S ribosomal protein L6 [K02933]
rplI (BDU_115): 50S ribosomal protein L9 [K02939]
rplJ (BDU_385): 50S ribosomal protein L10 [K02864]
rplK (BDU_387): 50S ribosomal protein L11 [K02867]
rplL (BDU_384): 50S ribosomal protein L7/L12 [K02935]
rplM (BDU_338): 50S ribosomal protein L13 [K02871]
rplN (BDU_491): 50S ribosomal protein L14 [K02874]
rplO (BDU_500): 50S ribosomal protein L15 [K02876]
rplP (BDU_488): 50S ribosomal protein L16 [K02878]
rplQ (BDU_506): 50S ribosomal protein L17 [K02879]
rplR (BDU_497): 50S ribosomal protein L18 [K02881]
rplS (BDU_702): 50S ribosomal protein L19 [K02884]
rplT (BDU_187): 50S ribosomal protein L20 [K02887]
rplU (BDU_783): 50S ribosomal protein L21 [K02888]
rplV (BDU_486): 50S ribosomal protein L22 [K02890]
rplW (BDU_483): 50S ribosomal protein L23 [K02892]
rplX (BDU_492): 50S ribosomal protein L24 [K02895]
ctc (BDU_792): 50S ribosomal protein L25, general stress protein [K02897]
rpmA (BDU_785): 50S ribosomal protein L27 [K02899]
rpmB (BDU_348): 50S ribosomal protein L28 [K02902]
rpmC (BDU_489): 50S ribosomal protein L29 [K02904]
rpmD (BDU_499): 50S ribosomal protein L30 [K02907]
rpmE (BDU_229): 50S ribosomal protein L31 [K02909]
rpmF (BDU_705): 50S ribosomal protein L32 [K02911]
rpmG (BDU_391): 50S ribosomal protein L33 [K02913]
rpmH (BDU_438): 50S ribosomal protein L34 [K02914]
rpmI (BDU_188): 50S ribosomal protein L35 [K02916]
rpmJ (BDU_502): 50S ribosomal protein L36 [K02919]

Name of this pathway: Ribosome - Borrelia duttonii
KEGG pathway bdu03010
Class: Genetic Information Processing > Translation
